7,8-dihydroneopterin triphosphate biosynthesis in Acidianus sulfidivorans JP7

Class: Cofactor biosynthesis. Proteins placed by automatic annotation (unreviewed entries).

Sub-pathway: 7,8-dihydroneopterin triphosphate from GTP
Step 1 of 1: GTP cyclohydrolase I (EC 3.5.4.16). Genes: folE (DFR86_09145, A0A2U9INX9)
  GTP + H2O = 7,8-dihydroneopterin 3'-triphosphate + formate + H(+) [RHEA:17473]
